Organism: Brassica oleracea

Inferred computationally, by protein orthology, from the curated rice pathway; names of forms and residue numbers follow that pathway's proteins.

Steps:

Step 1. coumarinic acid-beta-D-glucoside+H2O->coumarinate+beta-D-glucose
coumarinic acid-beta-D-glucoside + H2O -> coumarinate + beta-D-glucose
Location: cytosol
Catalysed by: Homologues of Os3bglu7 - beta-glucosidase (LOC_OS03G49600.1), beta-glucosidase activity (EC 3.2.1.21)
Where:
  coumarinic acid-beta-D-glucoside = 2-(beta-D-glucosyloxy)-cis-cinnamic acid
  coumarinate = 2-(beta-D-glucosyloxy)-cis-cinnamate
  beta-D-glucose = D-glucopyranose
  Homologues of Os3bglu7 - beta-glucosidase (LOC_OS03G49600.1) = any of LOC106325990, LOC106315739

Members (2): LOC106315739, LOC106325990

These steps make up the pathway: Coumarin biosynthesis (via 2-coumarate)
Plant Reactome R-BOL-1119284; GO: coumarin biosynthetic process (GO:0009805)

Parent pathway: Secondary metabolism